A KEGG organism pathway
Organism: Corynebacterium belfantii (Prokaryotes > Bacteria > Actinomycetota > Corynebacterium)
Projected from a reference pathway through KEGG orthologs, so not all of it need apply to this organism.

Reaction sequence 1
(1) Cob(II)yrinate a,c diamide => Adenosyl cobyrinate a,c diamide. 2 ATP + 2 Cob(II)yrinate a,c diamide + [Reduced NADPH---hemoprotein reductase] <=> 2 Triphosphate + 2 Adenosyl cobyrinate a,c diamide + [Oxidized NADPH---hemoprotein reductase] (R12184, EC 2.5.1.17). Catalysed by cob(I)alamin adenosyltransferase: ABMV07_10835; cob(I)alamin adenosyltransferase: cobO (ABMV07_08460).
(2) Adenosyl cobyrinate a,c diamide => Adenosyl cobyrinate hexaamide. Adenosyl cobyrinate a,c diamide + 4 L-Glutamine + 4 ATP + 4 H2O <=> Adenosyl cobyrinate hexaamide + 4 L-Glutamate + 4 Orthophosphate + 4 ADP (R05225, EC 6.3.5.10). Catalysed by adenosylcobyric acid synthase: ABMV07_08490.
(3) Adenosyl cobyrinate hexaamide => Adenosyl cobinamide. ATP + Adenosyl cobyrinate hexaamide + (R)-1-Aminopropan-2-ol <=> ADP + Orthophosphate + Adenosyl cobinamide (R07302, EC 6.3.1.10). Catalysed by adenosylcobinamide-phosphate synthase: cbiB (ABMV07_09360).
(4) Adenosyl cobinamide => Adenosyl cobinamide phosphate. Adenosyl cobinamide + ATP <=> Adenosyl cobinamide phosphate + ADP (R05221, EC 2.7.1.156). Catalysed by adenosylcobinamide kinase / adenosylcobinamide-phosphate guanylyltransferase: ABMV07_09125. Alternatively: Adenosyl cobinamide + GTP <=> Adenosyl cobinamide phosphate + GDP (R06558, EC 2.7.1.156). Catalysed by adenosylcobinamide kinase / adenosylcobinamide-phosphate guanylyltransferase: ABMV07_09125.
Alternative to steps 3-4: Adenosyl cobyrinate hexaamide => Adenosyl cobinamide phosphate. Adenosyl cobyrinate hexaamide + D-1-Aminopropan-2-ol O-phosphate + ATP <=> Adenosyl cobinamide phosphate + ADP + Orthophosphate (R06529, EC 6.3.1.10). Catalysed by adenosylcobinamide-phosphate synthase: cbiB.
(5) Adenosyl cobinamide phosphate => Adenosine-GDP-cobinamide. Adenosyl cobinamide phosphate + GTP <=> Adenosine-GDP-cobinamide + Diphosphate (R05222, EC 2.7.7.62). Catalysed by adenosylcobinamide kinase / adenosylcobinamide-phosphate guanylyltransferase: ABMV07_09125.
(6) New starting compound: Dimethylbenzimidazole => N1-(5-Phospho-alpha-D-ribosyl)-5,6-dimethylbenzimidazole. Nicotinate D-ribonucleotide + Dimethylbenzimidazole <=> Nicotinate + N1-(5-Phospho-alpha-D-ribosyl)-5,6-dimethylbenzimidazole + H+ (R04148, EC 2.4.2.21). Catalysed by nicotinate-nucleotide--dimethylbenzimidazole phosphoribosyltransferase: cobT (ABMV07_09130).
(7) N1-(5-Phospho-alpha-D-ribosyl)-5,6-dimethylbenzimidazole => alpha-Ribazole. N1-(5-Phospho-alpha-D-ribosyl)-5,6-dimethylbenzimidazole + H2O <=> alpha-Ribazole + Orthophosphate (R04594, EC 3.1.3.73). Catalysed by ribonuclease H / adenosylcobalamin/alpha-ribazole phosphatase: ABMV07_09325.
(8) Adenosine-GDP-cobinamide + alpha-Ribazole => Cobamide coenzyme. Cobamide coenzyme + GMP <=> Adenosine-GDP-cobinamide + alpha-Ribazole (R05223, EC 2.7.8.26). Catalysed by adenosylcobinamide-GDP ribazoletransferase: ABMV07_09135.

Reaction sequence 2
(1) L-Glutamyl-tRNA(Glu) => (S)-4-Amino-5-oxopentanoate. L-Glutamyl-tRNA(Glu) + NADPH + H+ <=> (S)-4-Amino-5-oxopentanoate + tRNA(Glu) + NADP+ (R04109, EC 1.2.1.70). Catalysed by glutamyl-tRNA reductase: ABMV07_01945.
(2) (S)-4-Amino-5-oxopentanoate => 5-Aminolevulinate. 5-Aminolevulinate <=> (S)-4-Amino-5-oxopentanoate (R02272, EC 5.4.3.8). Catalysed by glutamate-1-semialdehyde 2,1-aminomutase: hemL (ABMV07_01995).
(3) 5-Aminolevulinate => Porphobilinogen. 2 5-Aminolevulinate <=> Porphobilinogen + 2 H2O (R00036, EC 4.2.1.24). Catalysed by porphobilinogen synthase: hemB (ABMV07_01960).
(4) Porphobilinogen => Hydroxymethylbilane. 4 Porphobilinogen + H2O <=> Hydroxymethylbilane + 4 Ammonia (R00084, EC 2.5.1.61). Catalysed by hydroxymethylbilane synthase: hemC (ABMV07_01950).
(5) Hydroxymethylbilane => Uroporphyrinogen III. Hydroxymethylbilane <=> Uroporphyrinogen III + H2O (R03165, EC 4.2.1.75). Catalysed by uroporphyrinogen III methyltransferase / synthase: ABMV07_01955.
(6) Uroporphyrinogen III => Coproporphyrinogen III. Uroporphyrinogen III <=> Coproporphyrinogen III + 4 CO2 (R03197, EC 4.1.1.37). Catalysed by uroporphyrinogen decarboxylase: hemE (ABMV07_01980).
(7) Coproporphyrinogen III => Coproporphyrin III. Coproporphyrinogen III + 3 Oxygen <=> Coproporphyrin III + 3 Hydrogen peroxide (R04178, EC 1.3.3.15). Catalysed by protoporphyrinogen/coproporphyrinogen III oxidase: ABMV07_01985.
(8) Coproporphyrin III => Fe-coproporphyrin III. Fe-coproporphyrin III + 2 H+ <=> Coproporphyrin III + Fe2+ (R11329, EC 4.99.1.9). Catalysed by protoporphyrin/coproporphyrin ferrochelatase: ABMV07_07185.
(9) Fe-coproporphyrin III => Heme. Fe-coproporphyrin III + 2 Hydrogen peroxide <=> Heme + 2 CO2 + 4 H2O (R11522, EC 1.3.98.5). Catalysed by hydrogen peroxide-dependent heme synthase: hemQ (ABMV07_07900).

Reaction sequence 3
(1) Uroporphyrinogen III => Precorrin 2. 2 S-Adenosyl-L-methionine + Uroporphyrinogen III <=> 2 S-Adenosyl-L-homocysteine + Precorrin 2 (R03194, EC 2.1.1.107). Catalysed by uroporphyrin-III C-methyltransferase: cobA (ABMV07_08435); uroporphyrinogen III methyltransferase / synthase: ABMV07_01955.
(2) Precorrin 2 => Precorrin 3A. S-Adenosyl-L-methionine + Precorrin 2 <=> S-Adenosyl-L-homocysteine + Precorrin 3A + H+ (R03948, EC 2.1.1.130). Catalysed by precorrin-2 C20-methyltransferase / precorrin-3B C17-methyltransferase: cobJ (ABMV07_06910).
(3) Precorrin 3A => Precorrin 3B. Precorrin 3A + Oxygen + NADH + H+ <=> Precorrin 3B + NAD+ + H2O (R05217, EC 1.14.13.83). Catalysed by precorrin-3B synthase: ABMV07_06900.
(4) Precorrin 3B => Precorrin 4. S-Adenosyl-L-methionine + Precorrin 3B <=> S-Adenosyl-L-homocysteine + Precorrin 4 (R05180, EC 2.1.1.131). Catalysed by precorrin-2 C20-methyltransferase / precorrin-3B C17-methyltransferase: cobJ.
(5) Precorrin 4 => Precorrin 5. S-Adenosyl-L-methionine + Precorrin 4 <=> S-Adenosyl-L-homocysteine + Precorrin 5 (R05181, EC 2.1.1.133). Catalysed by precorrin-4/cobalt-precorrin-4 C11-methyltransferase: cobM (ABMV07_06920).
(6) Precorrin 5 => Precorrin 6X. Precorrin 6X + Acetate + S-Adenosyl-L-homocysteine <=> Precorrin 5 + S-Adenosyl-L-methionine + H2O (R05219, EC 2.1.1.152). Catalysed by precorrin-6A synthase: cobF (ABMV07_04600).
(7) Precorrin 6X => Precorrin 6Y. Precorrin 6Y + NADP+ <=> Precorrin 6X + NADPH + H+ (R05150, EC 1.3.1.54). Catalysed by precorrin-6A/cobalt-precorrin-6A reductase: ABMV07_06915.
(8) Precorrin 6Y => Precorrin 8X. 2 S-Adenosyl-L-methionine + Precorrin 6Y <=> 2 S-Adenosyl-L-homocysteine + Precorrin 8X + CO2 (R05149, EC 2.1.1.132). Catalysed by precorrin-6B C5,15-methyltransferase / cobalt-precorrin-6B C5,C15-methyltransferase: cbiE (ABMV07_06925).
(9) Precorrin 8X <=> Hydrogenobyrinate (R05177, EC 5.4.99.61). Catalysed by precorrin-8X/cobalt-precorrin-8 methylmutase: ABMV07_06905.
(10) Hydrogenobyrinate => Hydrogenobyrinate a,c diamide. Hydrogenobyrinate + 2 L-Glutamine + 2 ATP + 2 H2O <=> Hydrogenobyrinate a,c diamide + 2 Orthophosphate + 2 L-Glutamate + 2 ADP (R05224, EC 6.3.5.9). Catalysed by cobyrinic acid a,c-diamide synthase: ABMV07_08455.
(11) Hydrogenobyrinate a,c diamide => Cob(II)yrinate a,c diamide. Hydrogenobyrinate a,c diamide + Cobalt ion + ATP + H2O <=> Cob(II)yrinate a,c diamide + Orthophosphate + ADP + H+ (R05227, EC 6.6.1.2). Catalysed by cobaltochelatase CobN: cobN (ABMV07_06895).

Reaction sequence 4 (genes listed for only part of it)
(1) L-Glutamate => L-Glutamyl-tRNA(Glu). tRNA(Glu) + L-Glutamate + ATP <=> L-Glutamyl-tRNA(Glu) + Diphosphate + AMP (R05578, EC 6.1.1.17). Catalysed by glutamyl-tRNA synthetase: gluQRS (ABMV07_01150), gltX (ABMV07_06165).
(2) L-Glutamyl-tRNA(Glu) => (S)-4-Amino-5-oxopentanoate. Reaction R04109 (ABMV07_01945), as in step 1 of reaction sequence 2.
(3) (S)-4-Amino-5-oxopentanoate => 5-Aminolevulinate. Reaction R02272 (hemL), as in step 2 of reaction sequence 2.
(4) 5-Aminolevulinate => Porphobilinogen. Reaction R00036 (hemB), as in step 3 of reaction sequence 2.
(5) Porphobilinogen => Hydroxymethylbilane. Reaction R00084 (hemC), as in step 4 of reaction sequence 2.
(6) Hydroxymethylbilane => Uroporphyrinogen III. Reaction R03165 (ABMV07_01955), as in step 5 of reaction sequence 2.
(7) Uroporphyrinogen III => Coproporphyrinogen III. Reaction R03197 (hemE), as in step 6 of reaction sequence 2.
(8) Coproporphyrinogen III => Protoporphyrinogen IX. Reaction R03220 or R06895. No gene is listed for this step.
(9) Protoporphyrinogen IX => Protoporphyrin. Protoporphyrinogen IX + 3 Oxygen <=> Protoporphyrin + 3 Hydrogen peroxide (R03222, EC 1.3.3.4). Catalysed by protoporphyrinogen/coproporphyrinogen III oxidase: ABMV07_01985.
(10) Protoporphyrin => Heme. Protoporphyrin + Fe2+ <=> Heme + 2 H+ (R00310, EC 4.98.1.1). Catalysed by protoporphyrin/coproporphyrin ferrochelatase: ABMV07_07185.

Further reactions
Cobalt-sirohydrochlorin => Cobalt-factor III. Cobalt-sirohydrochlorin + S-Adenosyl-L-methionine <=> Cobalt-factor III + S-Adenosyl-L-homocysteine (R05808, EC 2.1.1.151). Catalysed by precorrin-2 C20-methyltransferase / precorrin-3B C17-methyltransferase: cobJ.
Cobalt-precorrin 4 => Cobalt-precorrin 5A. Cobalt-precorrin 4 + S-Adenosyl-L-methionine <=> Cobalt-precorrin 5A + S-Adenosyl-L-homocysteine (R05810, EC 2.1.1.271). Catalysed by precorrin-4/cobalt-precorrin-4 C11-methyltransferase: cobM.
Cobalt-precorrin 6 => Cobalt-dihydro-precorrin 6. Cobalt-precorrin 6 + NADH + H+ <=> Cobalt-dihydro-precorrin 6 + NAD+ (R05812, EC 1.3.1.106). Catalysed by precorrin-6A/cobalt-precorrin-6A reductase: ABMV07_06915.
Cobalt-dihydro-precorrin 6 => Cobalt-precorrin 7. Cobalt-dihydro-precorrin 6 + S-Adenosyl-L-methionine <=> Cobalt-precorrin 7 + S-Adenosyl-L-homocysteine + CO2 (R07774, EC 2.1.1.196). Catalysed by precorrin-6B C5,15-methyltransferase / cobalt-precorrin-6B C5,C15-methyltransferase: cbiE.
Cobalt-precorrin 7 => Cobalt-precorrin 8. Cobalt-precorrin 7 + S-Adenosyl-L-methionine <=> Cobalt-precorrin 8 + S-Adenosyl-L-homocysteine (R07775, EC 2.1.1.289). Catalysed by precorrin-6B C5,15-methyltransferase / cobalt-precorrin-6B C5,C15-methyltransferase: cbiE.
Cobalt-precorrin 8 <=> Cobyrinate (R05814, EC 5.4.99.60). Catalysed by precorrin-8X/cobalt-precorrin-8 methylmutase: ABMV07_06905.
Cobyrinate => Cob(II)yrinate a,c diamide. Cobyrinate + 2 L-Glutamine + 2 ATP + 2 H2O <=> Cob(II)yrinate a,c diamide + 2 L-Glutamate + 2 ADP + 2 Orthophosphate (R05815, EC 6.3.5.11). Catalysed by cobyrinic acid a,c-diamide synthase: ABMV07_08455.
Cob(I)yrinate a,c diamide => Adenosyl cobyrinate a,c diamide. Cob(I)yrinate a,c diamide + ATP <=> Adenosyl cobyrinate a,c diamide + Triphosphate (R05220, EC 2.5.1.17). Catalysed by cob(I)alamin adenosyltransferase: ABMV07_10835; cob(I)alamin adenosyltransferase: cobO.
Uroporphyrinogen I => Coproporphyrinogen I. Uroporphyrinogen I <=> Coproporphyrinogen I + 4 CO2 (R04972, EC 4.1.1.37). Catalysed by uroporphyrinogen decarboxylase: hemE.
Protoporphyrin => Magnesium protoporphyrin. ATP + Protoporphyrin + Magnesium cation + H2O <=> ADP + Orthophosphate + Magnesium protoporphyrin + 2 H+ (R03877, EC 6.6.1.1). Catalysed by magnesium chelatase subunit I: ABMV07_08470.
Heme => Heme O. Heme + H2O + trans,trans-Farnesyl diphosphate <=> Heme O + Diphosphate (R07411, EC 2.5.1.141). Catalysed by heme o synthase: ABMV07_07280.
Heme O => Heme A. Heme O + H2O + 2 Acceptor <=> Heme A + 2 Reduced acceptor (R07412, EC 1.17.99.9). Catalysed by heme a synthase: ABMV07_07275.
Heme => Biliverdin + Fe2+. Heme + 6 Reduced ferredoxin + 3 Oxygen + 6 H+ <=> Biliverdin + Fe2+ + CO + 6 Oxidized ferredoxin + 3 H2O (R11579, EC 1.14.15.20). Catalysed by heme oxygenase (biliverdin-producing, ferredoxin): ABMV07_09270.
Cob(I)alamin => Cobamide coenzyme. ATP + Cob(I)alamin <=> Triphosphate + Cobamide coenzyme (R01492, EC 2.5.1.17). Catalysed by cob(I)alamin adenosyltransferase: ABMV07_10835; cob(I)alamin adenosyltransferase: cobO.
Cobinamide => Adenosyl cobinamide. ATP + Cobinamide <=> Triphosphate + Adenosyl cobinamide (R07268, EC 2.5.1.17). Catalysed by cob(I)alamin adenosyltransferase: ABMV07_10835; cob(I)alamin adenosyltransferase: cobO.

The pathway described above: Porphyrin metabolism - Corynebacterium belfantii
KEGG pathway cbel00860
Class: Metabolism > Metabolism of cofactors and vitamins

Porphyrins are a group of chemical compounds with the backbone ring structure consisting of four linked pyrrole units. Metal complexes of porphyrins, as well as those of corrinoids with the one-carbon shorter ring structure, play important biological roles. They include iron-containing heme, magnesium-containing chlorophyll, nickel-containing coenzyme F430 and cobalt-containing cobamide (such as vitamin B12 coenzyme) as shown in this map.

Modules complete in this genome
Cobalamin biosynthesis, cobyrinate a,c-diamide => cobalamin (M00122)
Heme biosynthesis, bacteria, glutamyl-tRNA => coproporphyrin III => heme (M00926)
